Organism: Chiloscyllium punctatum. Proteins placed by automatic annotation (unreviewed entries).

Member: alkylglycerone-phosphate synthase (EC 2.5.1.26). Genes: chiPu_0005668 (A0A401SA60)
  a long chain fatty alcohol + a 1-acylglycerone 3-phosphate = a 1-O-alkylglycerone 3-phosphate + a long-chain fatty acid + H(+) [RHEA:36171]
  1-hexadecanoylglycerone 3-phosphate + hexadecan-1-ol = 1-O-hexadecylglycerone 3-phosphate + hexadecanoate + H(+) [RHEA:40659]
  1-hexadecanoylglycerone 3-phosphate + a long-chain fatty acid = a 1-acylglycerone 3-phosphate + hexadecanoate [RHEA:40727]

Pathway: ether lipid biosynthesis (glycerolipid metabolism) in Chiloscyllium punctatum.
